Pseudomonas berkeleyensis MSPm1

Carbohydrate-active enzymes of this genome, by CAZy family (locus or protein name [GenBank protein]).
Taxonomy ID: 2726956
Lineage: cellular organisms; Bacteria; Pseudomonadati; Pseudomonadota; Gammaproteobacteria; Pseudomonadales; Pseudomonadaceae; Pseudomonas
Glycoside Hydrolases (GH) in 24 proteins; GlycosylTransferases (GT) in 37 proteins; Polysaccharide Lyases (PL) in 2 proteins; Carbohydrate Esterases (CE) in 2 proteins; Carbohydrate-Binding Modules (CBM) in 7 proteins

GH3 (2): HS968_17060 (NagZ) [QMV61737.1]; HS968_18335 (BglX) [QMV61976.1]
GH13 (4): HS968_13170 (TreZ) (fragment) [QMV66046.1]; HS968_13285 (TreS) [QMV61025.1]; HS968_13180 [QMV61004.1]; HS968_13290 [QMV61026.1]
GH23 (4): HS968_19910 (MltF) [QMV62280.1]; HS968_01090 [QMV63681.1]; HS968_17135 [QMV61752.1]; HS968_13820 [QMV61126.1]
GH23+CBM50+CBM50+CBM50 (1): HS968_12515 [QMV65827.1]
GH24 (1): HS968_22715 [QMV62800.1]
GH33 (1): HS968_00620 [QMV63588.1]
GH39 (2): HS968_08125 [QMV65013.1]; HS968_24105 [QMV63064.1]
GH73 (1): HS968_09835 (FlgJ) [QMV65334.1]
GH77 (1): HS968_13175 (MalQ) [QMV61003.1]
GH103 (2): HS968_04940 (MltB) [QMV64415.1]; HS968_21235 [QMV62527.1]
GH186 (1): HS968_18330 [QMV66081.1]
GHnc (2): HS968_16860 (MltG) [QMV61698.1]; HS968_04945 [QMV64416.1]
GT1 (2): HS968_19175 [QMV62138.1]; HS968_19145 [QMV62132.1]
GT2 (4): HS968_24125 [QMV63068.1]; HS968_18325 (MdoH) [QMV61975.1]; HS968_03120 [QMV64074.1]; HS968_05995 [QMV64613.1]
GT2+GT2+GT2+GTnc (1): HS968_09900 [QMV65345.1]
GT4 (9): HS968_24095 [QMV63062.1]; HS968_03340 [QMV64116.1]; HS968_24110 [QMV63065.1]; HS968_06930 [QMV64790.1]; HS968_24100 [QMV63063.1]; HS968_20400 [QMV62373.1]; HS968_13925 (fragment) [QMV61147.1]; HS968_03310 [QMV64110.1]; HS968_15325 [QMV61411.1]
GT5 (1): HS968_13165 (GlgA) [QMV65949.1]
GT9 (2): HS968_03305 (RfaC) [QMV64109.1]; HS968_03300 (WaaF) [QMV64108.1]
GT19 (1): HS968_08745 (LpxB) [QMV65132.1]
GT20 (1): HS968_08600 (GgpS) [QMV65103.1]
GT26 (1): HS968_06915 [QMV64787.1]
GT28 (1): HS968_05115 (MurG) [QMV64448.1]
GT30 (1): HS968_03480 (WaaA) [QMV64142.1]
GT35 (1): HS968_13230 [QMV61014.1]
GT41 (1): HS968_06665 [QMV64738.1]
GT51 (4): HS968_02900 [QMV64030.1]; HS968_23495 (MtgA) [QMV62947.1]; HS968_20725 (MrcB) [QMV62430.1]; HS968_21640 (PbpC) [QMV62604.1]
GT104 (1): HS968_14220 (EarP) [QMV61206.1]
GT119 (2): HS968_05110 (FtsW) [QMV64447.1]; HS968_04935 (RodA) [QMV65985.1]
GT121 (2): HS968_06865 [QMV64777.1]; HS968_03365 [QMV64120.1]
GTnc (1): HS968_03350 [QMV64118.1]
PL5 (1): HS968_05965 [QMV64608.1]
PL7 (1): HS968_14365 [QMV61234.1]
CE4 (1): HS968_15785 (PuuE) [QMV61498.1]
CE11 (1): HS968_05145 [QMV64454.1]
CBM48+GH13 (2): HS968_13280 (GlgB) [QMV61024.1]; HS968_13190 (GlgX) [QMV61006.1]
CBM50 (4): HS968_08840 [QMV66012.1]; HS968_03585 [QMV64163.1]; HS968_02270 (LysM) [QMV63908.1]; HS968_00230 [QMV63514.1]